A KEGG organism pathway
Organism: Pedobacter roseus (Prokaryotes > Bacteria > Bacteroidota > Pedobacter)
Genes are placed on KEGG's reference pathway by orthology. The organism may not use every step.

Reactions
  D-Glucose 1-phosphate => dTDP-glucose. dTTP + D-Glucose 1-phosphate <=> Diphosphate + dTDP-glucose (R02328, EC 2.7.7.24). Catalysed by glucose-1-phosphate thymidylyltransferase: rfbA (H9L23_20525).
  dTDP-glucose => dTDP-4-oxo-6-deoxy-D-glucose. dTDP-glucose <=> dTDP-4-oxo-6-deoxy-D-glucose + H2O (R06513, EC 4.2.1.46). Catalysed by dTDP-glucose 4,6-dehydratase: rfbB (H9L23_20540), H9L23_00010.

The pathway described above: Acarbose and validamycin biosynthesis - Pedobacter roseus
KEGG pathway proe00525
Class: Metabolism > Biosynthesis of other secondary metabolites
